Organism: Caldimicrobium thiodismutans. Proteins placed by automatic annotation (unreviewed entries).

Sub-pathway: dimethylallyl diphosphate from (2E)-4-hydroxy-3-methylbutenyl diphosphate
Step 1 of 1: 4-hydroxy-3-methylbut-2-enyl diphosphate reductase (EC 1.17.7.4). Genes: ispH (THC_0232, A0A0U5ATP4)
  isopentenyl diphosphate + 2 oxidized [2Fe-2S]-[ferredoxin] + H2O = (2E)-4-hydroxy-3-methylbut-2-enyl diphosphate + 2 reduced [2Fe-2S]-[ferredoxin] + 2 H(+) [RHEA:24488]
  dimethylallyl diphosphate + 2 oxidized [2Fe-2S]-[ferredoxin] + H2O = (2E)-4-hydroxy-3-methylbut-2-enyl diphosphate + 2 reduced [2Fe-2S]-[ferredoxin] + 2 H(+) [RHEA:24825]

Pathway: dimethylallyl diphosphate biosynthesis (isoprenoid biosynthesis) in Caldimicrobium thiodismutans.
